Pathway: Pentose phosphate pathway - Neisseria lisongii
KEGG pathway nls00030
Organism: Neisseria lisongii (Prokaryotes > Bacteria > Betaproteobacteria > Neisseria)
Derived from the reference map by orthology, which does not show that the pathway is active here.
Class: Metabolism > Carbohydrate metabolism

## Pentose phosphate pathway (Pentose phosphate cycle) (module M00004, complete in this genome)
Step 1: beta-D-Glucose 6-phosphate => D-Glucono-1,5-lactone 6-phosphate. beta-D-Glucose 6-phosphate + NADP+ <=> D-Glucono-1,5-lactone 6-phosphate + NADPH + H+ (R02736, EC 1.1.1.363, 1.1.1.49). Catalysed by glucose-6-phosphate 1-dehydrogenase: zwf (PJU73_05100). Alternatively: beta-D-Glucose 6-phosphate + NAD+ <=> D-Glucono-1,5-lactone 6-phosphate + NADH + H+ (R10907, EC 1.1.1.363). Catalysed by glucose-6-phosphate 1-dehydrogenase: zwf.
Step 2: D-Glucono-1,5-lactone 6-phosphate => 6-Phospho-D-gluconate. D-Glucono-1,5-lactone 6-phosphate + H2O <=> 6-Phospho-D-gluconate (R02035, EC 3.1.1.31). Catalysed by 6-phosphogluconolactonase: pgl (PJU73_05095).
Step 3: 6-Phospho-D-gluconate => D-Ribulose 5-phosphate. 6-Phospho-D-gluconate + NADP+ <=> D-Ribulose 5-phosphate + CO2 + NADPH + H+ (R01528, EC 1.1.1.44). Catalysed by 6-phosphogluconate dehydrogenase: gnd (PJU73_08190). Alternatively: 6-Phospho-D-gluconate + NAD+ <=> D-Ribulose 5-phosphate + CO2 + NADH + H+ (R10221, EC 1.1.1.343). Catalysed by 6-phosphogluconate dehydrogenase: gnd.
Step 4: D-Ribulose 5-phosphate <=> D-Xylulose 5-phosphate (R01529, EC 5.1.3.1). Catalysed by ribulose-phosphate 3-epimerase: rpe (PJU73_03955).
Step 5: From the product of step 3: D-Ribulose 5-phosphate <=> D-Ribose 5-phosphate. D-Ribose 5-phosphate <=> D-Ribulose 5-phosphate (R01056, EC 5.3.1.6). Catalysed by ribose 5-phosphate isomerase A: rpiA (PJU73_03655).
Step 6: D-Ribose 5-phosphate + D-Xylulose 5-phosphate <=> Sedoheptulose 7-phosphate + D-Glyceraldehyde 3-phosphate. Sedoheptulose 7-phosphate + D-Glyceraldehyde 3-phosphate <=> D-Ribose 5-phosphate + D-Xylulose 5-phosphate (R01641, EC 2.2.1.1). Catalysed by transketolase: tkt (PJU73_02770).
Step 7: Sedoheptulose 7-phosphate + D-Glyceraldehyde 3-phosphate <=> D-Erythrose 4-phosphate + D-Fructose 6-phosphate (R08575, EC 2.2.1.2). Catalysed by transaldolase: tal (PJU73_06510).
Step 8: D-Erythrose 4-phosphate + D-Xylulose 5-phosphate <=> D-Fructose 6-phosphate + D-Glyceraldehyde 3-phosphate. D-Fructose 6-phosphate + D-Glyceraldehyde 3-phosphate <=> D-Erythrose 4-phosphate + D-Xylulose 5-phosphate (R01067, EC 2.2.1.1). Catalysed by transketolase: tkt.
Step 9: D-Fructose 6-phosphate <=> alpha-D-Glucose 6-phosphate. alpha-D-Glucose 6-phosphate <=> D-Fructose 6-phosphate (R13199, EC 5.3.1.9). Catalysed by glucose-6-phosphate isomerase: pgi (PJU73_09410).
Step 10: alpha-D-Glucose 6-phosphate <=> beta-D-Glucose 6-phosphate (R02739, EC 5.3.1.9). Catalysed by glucose-6-phosphate isomerase: pgi.

## Entner-Doudoroff pathway, glucose-6P => glyceraldehyde-3P + pyruvate (module M00008, complete in this genome)
Step 1: beta-D-Glucose 6-phosphate => D-Glucono-1,5-lactone 6-phosphate. Reaction R02736 (zwf), as in step 1 of module M00004.
Step 2: D-Glucono-1,5-lactone 6-phosphate => 6-Phospho-D-gluconate. Reaction R02035 (pgl), as in step 2 of module M00004.
Step 3: 6-Phospho-D-gluconate => 2-Dehydro-3-deoxy-6-phospho-D-gluconate. 6-Phospho-D-gluconate <=> 2-Dehydro-3-deoxy-6-phospho-D-gluconate + H2O (R02036, EC 4.2.1.12). Catalysed by phosphogluconate dehydratase: edd (PJU73_05105).
Step 4: 2-Dehydro-3-deoxy-6-phospho-D-gluconate <=> D-Glyceraldehyde 3-phosphate + Pyruvate (R05605, EC 4.1.2.14). Catalysed by 2-dehydro-3-deoxyphosphogluconate aldolase / (4S)-4-hydroxy-2-oxoglutarate aldolase: PJU73_05110.

## Further reactions
- D-Fructose 1,6-bisphosphate <=> D-Glyceraldehyde 3-phosphate. D-Fructose 1,6-bisphosphate <=> Glycerone phosphate + D-Glyceraldehyde 3-phosphate (R01068, EC 4.1.2.13). Catalysed by fructose-bisphosphate aldolase, class II: fba (PJU73_07035).
- D-Ribose 5-phosphate <=> 5-Phospho-alpha-D-ribose 1-diphosphate. ATP + D-Ribose 5-phosphate <=> AMP + 5-Phospho-alpha-D-ribose 1-diphosphate (R01049, EC 2.7.6.1). Catalysed by ribose-phosphate pyrophosphokinase: PJU73_03165.
- D-Fructose 1,6-bisphosphate => D-Fructose 6-phosphate. D-Fructose 1,6-bisphosphate + H2O <=> D-Fructose 6-phosphate + Orthophosphate (R00762, EC 3.1.3.11). Catalysed by fructose-1,6-bisphosphatase I: PJU73_03425.
- alpha-D-Glucose 6-phosphate <=> beta-D-Fructose 6-phosphate (R02740, EC 5.3.1.9). Catalysed by glucose-6-phosphate isomerase: pgi.
- D-Gluconic acid => 6-Phospho-D-gluconate. ATP + D-Gluconic acid <=> ADP + 6-Phospho-D-gluconate (R01737, EC 2.7.1.12). Catalysed by gluconokinase: PJU73_00465.
- alpha-D-Ribose 1-phosphate <=> D-Ribose 5-phosphate (R01057, EC 5.4.2.2). Catalysed by phosphomannomutase / phosphoglucomutase: PJU73_03550.

## Modules complete in this genome
- Pentose phosphate pathway (Pentose phosphate cycle) (M00004)
- PRPP biosynthesis, ribose-5P => PRPP (M00005)
- Pentose phosphate pathway, oxidative phase, glucose-6P => ribulose-5P (M00006)
- Pentose phosphate pathway, non-oxidative phase, fructose-6P => ribose-5P (M00007)
- Entner-Doudoroff pathway, glucose-6P => glyceraldehyde-3P + pyruvate (M00008)
